Organism: Davidia involucrata
Source: MapMan bin assignment (PLAZA 5.0)

Genes assigned to this bin (2):
- Dinv37697
- Dinv39017

MapMan bin: RNA biosynthesis > DNA-dependent RNA polymerase (Pol) complexes > Pol IV catalytic components > subunit 1
Identifier: 15.1.4.1
Parent bin: RNA biosynthesis > DNA-dependent RNA polymerase (Pol) complexes > Pol IV catalytic components
